GMP biosynthesis in Micromonospora wenchangensis

Class: Purine metabolism. Proteins placed by automatic annotation (unreviewed entries).

Sub-pathway: GMP from XMP (L-Gln route)
Step 1 of 1: GMP synthase (glutamine-hydrolyzing) (EC 6.3.5.2). Genes: guaA (B5D80_21905, A0A246RHN1)
  XMP + L-glutamine + ATP + H2O = GMP + L-glutamate + AMP + diphosphate + 2 H(+) [RHEA:11680]
